A KEGG organism pathway
Organism: Camelus dromedarius (Arabian camel) (Eukaryotes > Animals > Mammals > Artiodactyla)
Projected from a reference pathway through KEGG orthologs, so not all of it need apply to this organism.

Interactions and regulation (reference wiring, genes placed by orthology):
- FJX1 inhibits DCHS2/DCHS1.
- DCHS2/DCHS1 binds FAT4.
- CSNK1E activates FAT4 by phosphorylation.
- LIX1L activates FAT4.
- LLGL1/LLGL2 inhibits PRKCI.
- PRKCI indirectly activates RASSF4/RASSF2.
- RASSF4/RASSF2 inhibits STK3.
- STK3 activates LATS2/LATS1 and MOB1B/MOB1A by phosphorylation.
- LATS2/LATS1 inhibits YAP1 by phosphorylation.
- ACTB group (ACTB, ACTG1, 105104077 [ACTB_G1], 105105716 [ACTB_G1], 116150665 [ACTB_G1]) indirectly inhibits LATS2/LATS1.
- RERE binds FAT4.
- FJX1 activates FAT4.
- TP63 activates STK3.
- MAPK10/MAPK8/MAPK9 indirectly inhibits LATS2/LATS1.
- NF2 binds WWC1.
- NF2 activates SAV1.
- WWC1 activates SAV1.
- The complex of YAP1 + TEAD1 group (TEAD1, TEAD2, TEAD3, TEAD4) induces expression of CCNE2/CCNE1, MYC, WWC1, FJX1, CRB1/CRB2 and WNT1.
- CRB1/CRB2 binds CRB1/CRB2.
- LIMD1/WTIP/AJUBA inhibits SAV1 and LATS2/LATS1.
- LLGL1/LLGL2 indirectly inhibits YAP1.
- The complex of TSHZ2/TSHZ3/TSHZ1 + YAP1 induces expression of MYC.

Genes:
- WNT1 (105103785): proto-oncogene Wnt-1 [K03209]
- PPP2R1A (105092005): serine/threonine-protein phosphatase 2A 65 kDa regulatory subunit A alpha isoform [K03456]
- PPP2R1B (105094015): serine/threonine-protein phosphatase 2A 65 kDa regulatory subunit A beta isoform isoform X1 [K03456]
- 105099564: partitioning defective protein 3 [K04237]
- PPP2R2C (105085129): protein phosphatase 2, regulatory subunit B, gamma isoform X1 [K04354]
- PPP2R2B (105097761): serine/threonine-protein phosphatase 2A 55 kDa regulatory subunit B beta isoform isoform X2 [K04354]
- PPP2R2A (105102343): serine/threonine-protein phosphatase 2A 55 kDa regulatory subunit B alpha isoform isoform X2 [K04354]
- MYC (105096445): myc proto-oncogene protein [K04377]
- PPP2CA (105090279): serine/threonine-protein phosphatase 2A catalytic subunit alpha isoform [K04382; EC 3.1.3.16]
- PPP2CB (105095814): serine/threonine-protein phosphatase 2A catalytic subunit beta isoform [K04382; EC 3.1.3.16]
- STK3 (105090573): serine/threonine-protein kinase 3 isoform X1 [K04412]
- MAPK10 (105091591): mitogen-activated protein kinase 10 isoform X4 [K04440; EC 2.7.11.24]
- MAPK8 (105094659): mitogen-activated protein kinase 8 isoform X1 [K04440; EC 2.7.11.24]
- MAPK9 (105100625): mitogen-activated protein kinase 9 isoform X1 [K04440; EC 2.7.11.24]
- SMAD1 (105091210): mothers against decapentaplegic homolog 1 [K04676]
- RERE (105106990): arginine-glutamic acid dipeptide repeats protein isoform X1 [K05628]
- 105104077: actin-like [K05692]
- ACTB (105104247): actin, cytoplasmic 1 [K05692]
- 105105716: actin, cytoplasmic 2 [K05692]
- 116150665: actin, cytoplasmic 1-like [K05692]
- ACTG1 (116157849): LOW QUALITY PROTEIN: actin, cytoplasmic 2 [K05692]
- PRKCI (105085957): protein kinase C iota type [K06069; EC 2.7.11.13]
- PALS1 (105086176): MAGUK p55 subfamily member 5 [K06091]
- PARD6B (105087881): partitioning defective 6 homolog beta [K06093]
- PARD6A (105088438): partitioning defective 6 homolog alpha isoform X1 [K06093]
- PARD6G (105103858): partitioning defective 6 homolog gamma isoform X1 [K06093]
- LLGL1 (105100572): lethal(2) giant larvae protein homolog 1 isoform X1 [K06094]
- LLGL2 (105104646): LLGL scribble cell polarity complex component 2 isoform X1 [K06094]
- MPDZ (105095962): multiple PDZ domain protein [K06095]
- CCNE2 (105085741): G1/S-specific cyclin-E2 [K06626]
- CCNE1 (105096784): G1/S-specific cyclin-E1 [K06626]
- YWHAE (105088124): 14-3-3 protein epsilon isoform X1 [K06630]
- MOB1B (105092096): MOB kinase activator 1 [K06685]
- MOB1A (105096569): MOB kinase activator 1 [K06685]
- LATS2 (105096398): serine/threonine-protein kinase LATS2 isoform X1 [K08791; EC 2.7.11.1]
- LATS1 (105100911): serine/threonine-protein kinase LATS1 [K08791; EC 2.7.11.1]
- CSNK1E (105091951): casein kinase I isoform X1 [K08960; EC 2.7.11.1]
- TSHZ2 (105085066): teashirt homolog 2 isoform X1 [K09236]
- TSHZ3 (105096789): teashirt homolog 3 [K09236]
- TSHZ1 (105105058): teashirt homolog 1 [K09236]
- TEAD1 (105086695): transcriptional enhancer factor TEF-1 isoform X6 [K09448]
- TEAD2 (105100216): transcriptional enhancer factor TEF-4 isoform X1 [K09448]
- TEAD3 (105101426): transcriptional enhancer factor TEF-5 [K09448]
- TEAD4 (105102959): transcriptional enhancer factor TEF-3 isoform X1 [K09448]
- RASSF4 (105084509): Ras association domain-containing protein 2/4 [K09851]
- RASSF2 (105101446): Ras association domain-containing protein 2/4 [K09851]
- TP63 (105097542): tumor protein 63 isoform X1 [K10149]
- DLG1 (105101276): disks large homolog 1 isoform X1 [K12076]
- SCRIB (105105693): protein scribble [K16175]
- YWHAB (105087105): 14-3-3 protein beta/alpha [K16197]
- YWHAZ (105090535): 14-3-3 protein zeta/delta [K16197]
- YWHAQ (105091237): 14-3-3 protein theta [K16197]
- DCHS2 (105089293): protocadherin-23 [K16507]
- DCHS1 (105097905): LOW QUALITY PROTEIN: protocadherin-16 [K16507]
- FAT4 (105087054): protocadherin Fat 4 [K16669]
- LIX1L (105105886): LIX1-like protein [K16673]
- FJX1 (105106815): four-jointed box protein 1 [K16674]
- ZDHHC18 (105100697): palmitoyltransferase ZDHHC18 isoform X4 [K16675; EC 2.3.1.225]
- ZDHHC14 (105100948): probable palmitoyltransferase ZDHHC14 isoform X1 [K16675; EC 2.3.1.225]
- LPP (105085831): lipoma-prefererred partner [K16676]
- CRB1 (105090823): protein crumbs [K16681]
- CRB2 (105092667): protein crumbs [K16681]
- LIMD1 (105091298): LIM domain-containing protein 1 isoform X1 [K16682]
- WTIP (105096727): LOW QUALITY PROTEIN: Wilms tumor protein 1-interacting protein [K16682]
- AJUBA (105096976): LIM domain-containing protein ajuba isoform X1 [K16682]
- NF2 (105099460): merlin isoform X2 [K16684]
- WWC1 (105089395): protein KIBRA [K16685]
- SAV1 (105091411): scaffold protein salvador [K16686]
- YAP1 (105087179): transcriptional coactivator YAP1 [K16687]
- DLG5 (105092431): discs large protein 5 [K24050]

The pathway described above: Hippo signaling pathway - fly - Camelus dromedarius (Arabian camel)
KEGG pathway cdk04391
Class: Environmental Information Processing > Signal transduction

Hippo signaling is an evolutionarily conserved signaling pathway that controls organ size during development from flies to humans. The core of the drosophila pathway is a kinase cascade consisting of four proteins including Hippo, Salvador, Warts and Mats. Upon activation by stimuli such as high cell density in cell culture, the Hippo pathway kinase cascade phosphorylates and inhibits the transcriptional co-activator Yorkie, thereby promoting cell apoptosis and restricting organ size overgrowth. When the Hippo pathway is inactivated, Yorkie translocates into the nucleus to bind to transcriptional factors to promote cell growth and proliferation.
